One subsystem of AGORA2 Selenomonas sputigena ATCC 35185, a genome-scale metabolic model of Selenomonas sputigena ATCC 35185, version 2.01: 8 reactions and 4 genes.

1. 5aizc decarboxylase, EC 4.1.1.21
   5-amino-1-(5-phospho-D-ribosyl)imidazole-4-carboxylate + H+ => 5-amino-1-(5-phospho-D-ribosyl)imidazole + CO2  (cytosol)
   Genes: (SELSPUOL_RS00840 and unknown gene) or SELSPUOL_RS00840

2. 5-Nucleotidase (IMP), EC 3.1.3.5, 3.1.3.99
   H2O + IMP => Inosine + phosphate  (cytosol)
   Genes: SELSPUOL_RS07390

3. Purine-Nucleoside Phosphorylase (Inosine), EC 2.4.2.1, 2.4.2.15
   Inosine + phosphate <=> Hypoxanthine + alpha-D-Ribose 1-phosphate  (cytosol)
   Genes: SELSPUOL_RS07110

4. Purine-Nucleoside Phosphorylase (Deoxyinosine), EC 2.4.2.1, 2.4.2.4
   Deoxyinosine + phosphate <=> 2-Deoxy-D-ribose 1-phosphate + Hypoxanthine  (cytosol)
   Genes: SELSPUOL_RS07110

5. Purine-Nucleoside Phosphorylase (Deoxyadenosine), EC 2.4.2.1
   2-deoxyadenosine + phosphate <=> 2-Deoxy-D-ribose 1-phosphate + Adenine  (cytosol)
   Genes: SELSPUOL_RS07110

6. Purine-Nucleoside Phosphorylase (Deoxyguanosine), EC 2.4.2.1, 2.4.2.4
   Deoxyguanosine + phosphate <=> 2-Deoxy-D-ribose 1-phosphate + Guanine  (cytosol)
   Genes: SELSPUOL_RS07110

7. Purine-Nucleoside Phosphorylase (Guanosine), EC 2.4.2.1, 2.4.2.15
   Guanosine + phosphate <=> Guanine + alpha-D-Ribose 1-phosphate  (cytosol)
   Genes: SELSPUOL_RS07110

8. Xanthine phosphoribosyltransferase, reversible, EC 2.4.2.22, 2.4.2.8
   Diphosphate + Xanthosine 5-phosphate <=> 5-Phospho-alpha-D-ribose 1-diphosphate + Xanthine  (cytosol)
   Genes: SELSPUOL_RS07285

Genes: SELSPUOL_RS00840, SELSPUOL_RS07390, SELSPUOL_RS07110, SELSPUOL_RS07285

Subsystem: Purine catabolism